XMP biosynthesis via de novo pathway in Rhynchosporium agropyri

Class: Purine metabolism. Proteins placed by automatic annotation (unreviewed entries).

Sub-pathway: XMP from IMP
Step 1 of 1: IMP dehydrogenase (EC 1.1.1.205). Genes: RAG0_09949 (A0A1E1KXU6)
  IMP + NAD(+) + H2O = XMP + NADH + H(+) [RHEA:11708]
